# Phytohormone action > abscisic acid > biosynthesis > xanthoxin oxidase molybdopterin sulfurase (ABA3)

Organism: Eragrostis curvula
Source: MapMan bin assignment (PLAZA 5.0)

Genes assigned to this bin (1):
- EJB05_41905

Identifier: 11.1.1.6
Parent bin: Phytohormone action > abscisic acid > biosynthesis
